Pathway: Lipopolysaccharide biosynthesis - Acinetobacter portensis
KEGG pathway apot00540
Organism: Acinetobacter portensis (Prokaryotes > Bacteria > other Gammaproteobacteria > Acinetobacter)
Genes are placed on KEGG's reference pathway by orthology. The organism may not use every step.
Class: Metabolism > Glycan biosynthesis and metabolism

Lipopolysaccharide (LPS) is the major component of the outer membrane of Gram-negative bacteria consisting of three domains: a hydrophobic anchor called lipid A, a non-repeating core oligosaccharide (OS) and a repetitive glycan polymer called O-antigen or O-polysaccharide (O-PS). The enzymes for the biosynthesis of lipid A are well conserved among Gram-negative bacterial species. The core OS connecting lipid A with O-antigen is divided into inner and outer parts. Five core types, K-12 and R1-R4, are identified in Escherichia coli, with the common inner part composed of Kdo (ketodeoxyoctulosonic acid) and Hep (heptose) residues and the outer part made of various sugar residues. O-antigen is the most variable part used for serotyping of pathogenic Escherichia coli, where about 170 types are known. All three domains are involved in toxicity, pathogenicity, antimicrobial resistance and other activities.

KDO2-lipid A biosynthesis, Raetz pathway, LpxL-LpxM type (module M00060, partly present)
1. UDP-N-acetyl-alpha-D-glucosamine => UDP-3-O-(3-hydroxytetradecanoyl)-N-acetylglucosamine. (3R)-3-Hydroxytetradecanoyl-[acyl-carrier protein] + UDP-N-acetyl-alpha-D-glucosamine <=> Acyl-carrier protein + UDP-3-O-(3-hydroxytetradecanoyl)-N-acetylglucosamine (R04567, EC 2.3.1.129). Catalysed by UDP-N-acetylglucosamine acyltransferase: lpxA (MZO21_07195).
2. UDP-3-O-(3-hydroxytetradecanoyl)-N-acetylglucosamine => UDP-3-O-(3-hydroxytetradecanoyl)-D-glucosamine. UDP-3-O-(3-hydroxytetradecanoyl)-N-acetylglucosamine + H2O <=> UDP-3-O-(3-hydroxytetradecanoyl)-D-glucosamine + Acetate (R04587, EC 3.5.1.108). Catalysed by UDP-3-O-[3-hydroxymyristoyl] N-acetylglucosamine deacetylase: lpxC (MZO21_00625).
3. UDP-3-O-(3-hydroxytetradecanoyl)-D-glucosamine => UDP-2,3-bis(3-hydroxytetradecanoyl)glucosamine. UDP-3-O-(3-hydroxytetradecanoyl)-D-glucosamine + (3R)-3-Hydroxytetradecanoyl-[acyl-carrier protein] <=> UDP-2,3-bis(3-hydroxytetradecanoyl)glucosamine + Acyl-carrier protein (R04550, EC 2.3.1.191). Catalysed by UDP-3-O-[3-hydroxymyristoyl] glucosamine N-acyltransferase: lpxD (MZO21_07205).
4. UDP-2,3-bis(3-hydroxytetradecanoyl)glucosamine => Lipid X. UDP-2,3-bis(3-hydroxytetradecanoyl)glucosamine + H2O <=> UMP + Lipid X (R04549, EC 3.6.1.54). Catalysed by UDP-2,3-diacylglucosamine hydrolase: MZO21_06050.
5. UDP-2,3-bis(3-hydroxytetradecanoyl)glucosamine + Lipid X => Lipid A disaccharide. UDP-2,3-bis(3-hydroxytetradecanoyl)glucosamine + Lipid X <=> UDP + Lipid A disaccharide (R04606, EC 2.4.1.182). Catalysed by lipid-A-disaccharide synthase: lpxB (MZO21_06385).
6. Lipid A disaccharide => 2,3,2'3'-Tetrakis(3-hydroxytetradecanoyl)-D-glucosaminyl-1,6-beta-D-glucosamine 1,4'-bisphosphate. ATP + Lipid A disaccharide <=> ADP + 2,3,2'3'-Tetrakis(3-hydroxytetradecanoyl)-D-glucosaminyl-1,6-beta-D-glucosamine 1,4'-bisphosphate (R04657, EC 2.7.1.130). Catalysed by tetraacyldisaccharide 4'-kinase: lpxK (MZO21_07420).
7. 2,3,2'3'-Tetrakis(3-hydroxytetradecanoyl)-D-glucosaminyl-1,6-beta-D-glucosamine 1,4'-bisphosphate => 3-Deoxy-D-manno-octulosonyl-lipid IV(A). 2,3,2'3'-Tetrakis(3-hydroxytetradecanoyl)-D-glucosaminyl-1,6-beta-D-glucosamine 1,4'-bisphosphate + CMP-3-deoxy-D-manno-octulosonate <=> 3-Deoxy-D-manno-octulosonyl-lipid IV(A) + CMP (R04658, EC 2.4.99.12). Catalysed by 3-deoxy-D-manno-octulosonic-acid transferase: MZO21_00700.
8. 3-Deoxy-D-manno-octulosonyl-lipid IV(A) => KDO2-lipid IVA. 3-Deoxy-D-manno-octulosonyl-lipid IV(A) + CMP-3-deoxy-D-manno-octulosonate <=> KDO2-lipid IVA + CMP (R05074, EC 2.4.99.13). Catalysed by 3-deoxy-D-manno-octulosonic-acid transferase: MZO21_00700.
9. KDO2-lipid IVA => Lauroyl-KDO2-lipid IV(A). Dodecanoyl-[acyl-carrier protein] + KDO2-lipid IVA <=> Lauroyl-KDO2-lipid IV(A) + Acyl-carrier protein (R05146, EC 2.3.1.241). Catalysed by Kdo2-lipid IVA lauroyltransferase/acyltransferase: MZO21_01950, MZO21_08475, MZO21_10270, MZO21_14560.
10. Lauroyl-KDO2-lipid IV(A) => KDO2-lipid A. Reaction R05075. No gene is listed for this step.

Further reactions
* 1-Dephospho-KDO2-lipid A => 1-PEtN-KDO2-lipid A. Phosphatidylethanolamine + 1-Dephospho-KDO2-lipid A <=> Diacylglycerol + 1-PEtN-KDO2-lipid A (R12202, EC 2.7.8.43). Catalysed by lipid A ethanolaminephosphotransferase: MZO21_03100.
* KDO2-lipid A => KDO2-lipid A 1-(2-aminoethyl diphosphate). Phosphatidylethanolamine + KDO2-lipid A <=> Diacylglycerol + KDO2-lipid A 1-(2-aminoethyl diphosphate) (R11555, EC 2.7.8.43). Catalysed by lipid A ethanolaminephosphotransferase: MZO21_03100.
* KDO2-lipid A 1-(2-aminoethyl diphosphate) => KDO2-lipid A 1,4'-bis(2-aminoethyl diphosphate). Phosphatidylethanolamine + KDO2-lipid A 1-(2-aminoethyl diphosphate) <=> Diacylglycerol + KDO2-lipid A 1,4'-bis(2-aminoethyl diphosphate) (R11557, EC 2.7.8.43). Catalysed by lipid A ethanolaminephosphotransferase: MZO21_03100.
* KDO2-lipid A => (S)-2-Hydroxymyristate-modified lipid A. KDO2-lipid A + 2-Oxoglutarate + Oxygen <=> (S)-2-Hydroxymyristate-modified lipid A + Succinate + CO2 (R12210, EC 1.14.11.-). Catalysed by beta-hydroxylase: lpxO (MZO21_11325).
* Octadecanoyl-[acyl-carrier protein] + H. pylori KDO2-lipid IVA <=> Stearoyl-KDO2-lipid IVA + Acyl-carrier protein (R12193, EC 2.3.1.-). Catalysed by Kdo2-lipid IVA lauroyltransferase/acyltransferase: MZO21_01950, MZO21_08475, MZO21_10270, MZO21_14560.
* 3-Deoxy-D-manno-octulosonyl-lipid IV(A) + CMP-3-deoxy-D-manno-octulosonate <=> Di[3-deoxy-D-manno-octulosonyl]-lipid IV(A) + CMP (R06285, EC 2.4.99.13). Catalysed by 3-deoxy-D-manno-octulosonic-acid transferase: MZO21_00700.

Other genes on the map
* MZO21_01230: glycosyltransferase family 25 protein [K23067]
